One subsystem of Gut microbiome atlas model msp_0518, a genome-scale metabolic model of unclassified Coriobacteriia (metagenomic species pangenome msp_0518): 4 reactions.
The model file names no subsystems; reactions are grouped by the subsystem or pathway that their identifiers have in BiGG, VMH, KEGG or MetaCyc, so a group may be only a fragment of its pathway.

reaction | equation | compartment | EC | gene rule | PMID
(S)-3-Hydroxybutanoyl-CoA:NADP+ oxidoreductase | NADPH + H+ + Acetoacetyl-CoA → NADP + (S)-3-Hydroxybutyryl-CoA | cytosol | 1.1.1.157 | - | -
4-Carboxymuconolactone carboxy-lyase | H+ + 4-Carboxymuconolactone ⇌ CO2 + 3-oxoadipate-enol-lactone | cytosol | 4.1.1.44 | - | -
4-Carboxymethylbut-3-en-4-olide enol-lactonohydrolase | H2O + 3-oxoadipate-enol-lactone → H+ + 3-Oxoadipate | cytosol | 3.1.1.24 | - | -
rxn03864 | NADH + H+ + 2-Oxocyclohexane-1-carbonyl-CoA → NAD + 2-Hydroxycyclohexane-1-carboxyl-CoA | cytosol | 1.1.1.- | - | -

Subsystem: Benzoate degradation